CCL3L1: predicted functional interactions
Reactome functional interaction network. Organism: Homo sapiens.

CCL3L1 has a predicted functional interaction (classifier score) with CCL3 (0.88).